Cytoskeleton organisation > nuclear dynamics > nuclear shape determination > lamin-like protein (CRWN)
Spirodela polyrhiza, MapMan bin assignment (MapMan store resource 545)

Identifier: 20.4.3.1
Parent bin: Cytoskeleton organisation > nuclear dynamics > nuclear shape determination

Genes assigned to this bin (2):
- spipo18g0020000
- spipo3g0109200
